Valine, leucine and isoleucine biosynthesis - Pseudomonas tructae
KEGG pathway ptk00290
Organism: Pseudomonas tructae (Prokaryotes > Bacteria > other Gammaproteobacteria > Pseudomonas)
Projected from a reference pathway through KEGG orthologs, so not all of it need apply to this organism.
Class: Metabolism > Amino acid metabolism

[Valine/isoleucine biosynthesis, pyruvate => valine / 2-oxobutanoate => isoleucine (module M00019, complete in this genome)]
1. Pyruvate => (S)-2-Acetolactate. (S)-2-Acetolactate + CO2 <=> 2 Pyruvate (R00226, EC 2.2.1.6). Catalysed by acetolactate synthase I/II/III large subunit: EXN22_08375, EXN22_22150, EXN22_23660; acetolactate synthase I/III small subunit: ilvN (EXN22_23655).
2. (S)-2-Acetolactate <=> 3-Hydroxy-3-methyl-2-oxobutanoic acid (R05071, EC 1.1.1.86). Catalysed by ketol-acid reductoisomerase: ilvC (EXN22_23650).
3. 3-Hydroxy-3-methyl-2-oxobutanoic acid <=> (R)-2,3-Dihydroxy-3-methylbutanoate. (R)-2,3-Dihydroxy-3-methylbutanoate + NADP+ <=> 3-Hydroxy-3-methyl-2-oxobutanoic acid + NADPH + H+ (R04440, EC 1.1.1.86). Catalysed by ketol-acid reductoisomerase: ilvC.
- Alternative to steps 2-3: (S)-2-Acetolactate => (R)-2,3-Dihydroxy-3-methylbutanoate. (R)-2,3-Dihydroxy-3-methylbutanoate + NADP+ <=> (S)-2-Acetolactate + NADPH + H+ (R04439, EC 1.1.1.86). Catalysed by ketol-acid reductoisomerase: ilvC.
4. (R)-2,3-Dihydroxy-3-methylbutanoate => 3-Methyl-2-oxobutanoic acid. (R)-2,3-Dihydroxy-3-methylbutanoate <=> 3-Methyl-2-oxobutanoic acid + H2O (R04441, EC 4.2.1.9). Catalysed by dihydroxy-acid dehydratase: EXN22_02715.
5. 3-Methyl-2-oxobutanoic acid => L-Valine. L-Valine + 2-Oxoglutarate <=> 3-Methyl-2-oxobutanoic acid + L-Glutamate (R01214, EC 2.6.1.42). Catalysed by branched-chain amino acid aminotransferase: EXN22_18320.
6. New starting compound: 2-Oxobutanoate => (S)-2-Aceto-2-hydroxybutanoate. Pyruvate + 2-Oxobutanoate <=> (S)-2-Aceto-2-hydroxybutanoate + CO2 (R08648, EC 2.2.1.6). Catalysed by acetolactate synthase I/II/III large subunit: EXN22_08375, EXN22_22150, EXN22_23660; acetolactate synthase I/III small subunit: ilvN.
7. (S)-2-Aceto-2-hydroxybutanoate <=> (R)-3-Hydroxy-3-methyl-2-oxopentanoate (R05069, EC 1.1.1.86). Catalysed by ketol-acid reductoisomerase: ilvC.
8. (R)-3-Hydroxy-3-methyl-2-oxopentanoate <=> (R)-2,3-Dihydroxy-3-methylpentanoate. (R)-2,3-Dihydroxy-3-methylpentanoate + NADP+ <=> (R)-3-Hydroxy-3-methyl-2-oxopentanoate + NADPH + H+ (R05068, EC 1.1.1.86). Catalysed by ketol-acid reductoisomerase: ilvC.
9. (R)-2,3-Dihydroxy-3-methylpentanoate => (S)-3-Methyl-2-oxopentanoic acid. (R)-2,3-Dihydroxy-3-methylpentanoate <=> (S)-3-Methyl-2-oxopentanoic acid + H2O (R05070, EC 4.2.1.9). Catalysed by dihydroxy-acid dehydratase: EXN22_02715.
10. (S)-3-Methyl-2-oxopentanoic acid => L-Isoleucine. L-Isoleucine + 2-Oxoglutarate <=> (S)-3-Methyl-2-oxopentanoic acid + L-Glutamate (R02199, EC 2.6.1.42). Catalysed by branched-chain amino acid aminotransferase: EXN22_18320.

[Leucine biosynthesis, 2-oxoisovalerate => 2-oxoisocaproate (module M00432, complete in this genome)]
1. 3-Methyl-2-oxobutanoic acid + Acetyl-CoA => alpha-Isopropylmalate. alpha-Isopropylmalate + CoA <=> Acetyl-CoA + 3-Methyl-2-oxobutanoic acid + H2O (R01213, EC 2.3.3.13). Catalysed by 2-isopropylmalate synthase: leuA (EXN22_06790).
2. alpha-Isopropylmalate <=> (2R,3S)-3-Isopropylmalate. alpha-Isopropylmalate <=> 2-Isopropylmaleate + H2O (R03968, EC 4.2.1.33). Catalysed by 3-isopropylmalate/(R)-2-methylmalate dehydratase large subunit: leuC (EXN22_19635); 3-isopropylmalate/(R)-2-methylmalate dehydratase small subunit: leuD (EXN22_19630). Then: (2R,3S)-3-Isopropylmalate <=> 2-Isopropylmaleate + H2O (R04001, EC 4.2.1.33). Catalysed by 3-isopropylmalate/(R)-2-methylmalate dehydratase large subunit: leuC; 3-isopropylmalate/(R)-2-methylmalate dehydratase small subunit: leuD.
3. (2R,3S)-3-Isopropylmalate => 4-Methyl-2-oxopentanoate. (2R,3S)-3-Isopropylmalate + NAD+ <=> (2S)-2-Isopropyl-3-oxosuccinate + NADH + H+ (R04426, EC 1.1.1.85). Catalysed by 3-isopropylmalate dehydrogenase: leuB (EXN22_19620). Then: 4-Methyl-2-oxopentanoate + CO2 <=> (2S)-2-Isopropyl-3-oxosuccinate (R01652). Non-enzymatic.

[Isoleucine biosynthesis, pyruvate => 2-oxobutanoate (module M00535, partly present)]
1. Pyruvate => (R)-2-Methylmalate. Reaction R07399. No gene is listed for this step.
2. (R)-2-Methylmalate => 2-Methylmaleate. (R)-2-Methylmalate <=> 2-Methylmaleate + H2O (R03896, EC 4.2.1.35). Catalysed by 3-isopropylmalate/(R)-2-methylmalate dehydratase large subunit: leuC; 3-isopropylmalate/(R)-2-methylmalate dehydratase small subunit: leuD.
3. 2-Methylmaleate => D-erythro-3-Methylmalate. 2-Methylmaleate + H2O <=> D-erythro-3-Methylmalate (R03898, EC 4.2.1.35). Catalysed by 3-isopropylmalate/(R)-2-methylmalate dehydratase large subunit: leuC; 3-isopropylmalate/(R)-2-methylmalate dehydratase small subunit: leuD.
4. D-erythro-3-Methylmalate => 2-Oxobutanoate. 2-Oxobutanoate + CO2 + NADH + H+ <=> D-erythro-3-Methylmalate + NAD+ (R00994, EC 1.1.1.85). Catalysed by 3-isopropylmalate dehydrogenase: leuB.

[Further reactions]
- L-Threonine => 2-Oxobutanoate. L-Threonine <=> 2-Oxobutanoate + Ammonia (R00996, EC 4.3.1.19). Catalysed by threonine dehydratase: ilvA (EXN22_02585), EXN22_08495, ilvA (EXN22_13415); L-serine/L-threonine ammonia-lyase: EXN22_14240.
- 3-Methyl-2-oxobutanoic acid <=> L-Valine. L-Valine + Pyruvate <=> 3-Methyl-2-oxobutanoic acid + L-Alanine (R01215, EC 2.6.1.66). Catalysed by alanine-synthesizing transaminase: EXN22_19975.
- 3-Methyl-2-oxobutanoic acid => L-Valine. L-Valine + H2O + NAD+ <=> 3-Methyl-2-oxobutanoic acid + Ammonia + NADH + H+ (R01434, EC 1.4.1.9). Catalysed by leucine dehydrogenase: EXN22_05805.
- (S)-3-Methyl-2-oxopentanoic acid => L-Isoleucine. L-Isoleucine + NAD+ + H2O <=> (S)-3-Methyl-2-oxopentanoic acid + Ammonia + NADH + H+ (R02196, EC 1.4.1.9). Catalysed by leucine dehydrogenase: EXN22_05805.
- L-Leucine <=> 4-Methyl-2-oxopentanoate. L-Leucine + H2O + NAD+ <=> 4-Methyl-2-oxopentanoate + Ammonia + NADH + H+ (R01088, EC 1.4.1.9). Catalysed by leucine dehydrogenase: EXN22_05805.
- L-Leucine <=> 4-Methyl-2-oxopentanoate. L-Leucine + 2-Oxoglutarate <=> 4-Methyl-2-oxopentanoate + L-Glutamate (R01090, EC 2.6.1.42). Catalysed by branched-chain amino acid aminotransferase: EXN22_18320.

[Modules complete in this genome]
- Valine/isoleucine biosynthesis, pyruvate => valine / 2-oxobutanoate => isoleucine (M00019)
- Isoleucine biosynthesis, threonine => 2-oxobutanoate => isoleucine (M00570)
- Leucine biosynthesis, 2-oxoisovalerate => 2-oxoisocaproate (M00432)
